Organism: Streptomyces griseofuscus. Proteins placed by automatic annotation (unreviewed entries).

Sub-pathway: XMP from IMP
Step 1 of 1: IMP dehydrogenase (EC 1.1.1.205). Genes: guaB (CQW44_26540, A0A3R8RHP7)
  IMP + NAD(+) + H2O = XMP + NADH + H(+) [RHEA:11708]

Pathway: XMP biosynthesis via de novo pathway (purine metabolism) in Streptomyces griseofuscus.
